Arginine biosynthesis in Nautilia profundicola AmH

Genome GCF_000021725.1 (Campylobacterota); 11 of 12 orthologous groups present.

- ArgA, N-acetylglutamate synthase (COG1246; EC 2.3.1.1): NAMH_RS02975 (WP_015902810.1, 335 aa), NAMH_RS05885 (WP_015901791.1, 154 aa)
  L-glutamate + acetyl-CoA = N-acetyl-L-glutamate + CoA + H(+)
- ArgJ, Glutamate N-acetyltransferase (ornithine transacetylase) (COG1364; EC 2.3.1.1;EC 2.3.1.35): NAMH_RS07775 (WP_015902284.1, 394 aa)
  L-glutamate + acetyl-CoA = N-acetyl-L-glutamate + CoA + H(+); N(2)-acetyl-L-ornithine + L-glutamate = N-acetyl-L-glutamate + L-ornithine
- ArgB, N-acetylglutamate kinase (COG0548; EC 2.7.2.8): NAMH_RS03925 (WP_015902348.1, 280 aa)
  N-acetyl-L-glutamate + ATP = N-acetyl-L-glutamyl 5-phosphate + ADP
- ArgC, N-acetyl-gamma-glutamylphosphate reductase (COG0002; EC 1.2.1.38): NAMH_RS01780 (WP_015902838.1, 325 aa)
  N-acetyl-L-glutamate 5-semialdehyde + phosphate + NADP(+) = N-acetyl-L-glutamyl 5-phosphate + NADPH + H(+)
- ArgD, Acetylornithine aminotransferase (COG4992; EC 2.6.1.11;EC 2.6.1.17): NAMH_RS05565 (WP_015901876.1, 388 aa)
  N(2)-acetyl-L-ornithine + 2-oxoglutarate = N-acetyl-L-glutamate 5-semialdehyde + L-glutamate; N-succinyl-(2S,6S)-2,6-diaminopimelate + 2-oxoglutarate = (S)-2-succinylamino-6-oxoheptanedioate + L-glutamate
- ArgE, Acetylornithine deacetylase (COG0624; EC 3.5.1.16): NAMH_RS02955 (WP_012663657.1, 365 aa)
  N(2)-acetyl-L-ornithine + H2O = L-ornithine + acetate
- CarA, Carbamoylphosphate synthase small subunit (COG0505; EC 6.3.5.5): NAMH_RS00755 (WP_015901820.1, 373 aa)
  hydrogencarbonate + L-glutamine + 2 ATP + H2O = carbamoyl phosphate + L-glutamate + 2 ADP + phosphate + 2 H(+)
- CarB, Carbamoylphosphate synthase large subunit (COG0458; EC 6.3.5.5): NAMH_RS00780 (WP_015902729.1, 1090 aa)
  hydrogencarbonate + L-glutamine + 2 ATP + H2O = carbamoyl phosphate + L-glutamate + 2 ADP + phosphate + 2 H(+)
- ArgF, Ornithine carbamoyltransferase (COG0078; EC 2.1.3.3): NAMH_RS02705 (WP_015902814.1, 309 aa)
  carbamoyl phosphate + L-ornithine = L-citrulline + phosphate + H(+)
- ArgG, Argininosuccinate synthase (COG0137; EC 6.3.4.5): NAMH_RS05260 (WP_012663551.1, 400 aa)
  L-citrulline + L-aspartate + ATP = 2-(N(omega)-L-arginino)succinate + AMP + diphosphate + H(+)
- ArgH, Argininosuccinate lyase (COG0165; EC 4.3.2.1): NAMH_RS05050 (WP_015902657.1, 458 aa)
  2-(N(omega)-L-arginino)succinate = fumarate + L-arginine
Not found in this genome: ArgD (COG0160)
